Organism: Achromobacter agilis. Proteins placed by automatic annotation (unreviewed entries).

Member: UDP-glucose 4-epimerase (EC 5.1.3.2). Genes: galE (AGI3411_05234, A0A446CUQ7)
  UDP-alpha-D-glucose = UDP-alpha-D-galactose [RHEA:22168]

Pathway: galactose metabolism (carbohydrate metabolism) in Achromobacter agilis.
